Pathway: Bacterial chemotaxis - Hymenobacter sedentarius
KEGG pathway hyg02030
Organism: Hymenobacter sedentarius (Prokaryotes > Bacteria > Bacteroidota > Hymenobacter)
Derived from the reference map by orthology, which does not show that the pathway is active here.
Class: Cellular Processes > Cell motility

[Interactions and regulation (reference wiring, genes placed by orthology)]
- AUC43_13195 [cheA] activates AUC43_13190 [cheY] and AUC43_15520 [cheB]/AUC43_18670 [cheB]/AUC43_18665 [cheBR] by phosphorylation.
- AUC43_13190 [cheY] dissociates from AUC43_13200 [cheC].

[Genes]
- AUC43_13195: chemotaxis protein CheA [K03407; EC 2.7.13.3]
- AUC43_13185: chemotaxis protein CheW [K03408]
- AUC43_13190: histidine kinase [K03413]
- AUC43_13200: hypothetical protein [K03410]
- AUC43_15520: chemotaxis protein CheB [K03412; EC 3.1.1.61, 3.5.1.44]
- AUC43_18670: hypothetical protein [K03412; EC 3.1.1.61, 3.5.1.44]
- AUC43_18665: hypothetical protein [K13924; EC 2.1.1.80, 3.1.1.61]
